One subsystem of KBase model GCF_001889105.1, a genome-scale metabolic model of Sinorhizobium americanum: 16 reactions and 22 genes.
The model file names no subsystems; reactions are grouped by the subsystem or pathway that their identifiers have in BiGG, VMH, KEGG or MetaCyc, so a group may be only a fragment of its pathway.

1. acetyl-CoA:L-serine O-acetyltransferase, EC 2.3.1.30
   Acetyl-CoA + L-Serine => CoA + O-Acetyl-L-serine  (cytosol)
   Genes: SAMCFNEI73_RS07715

2. O3-acetyl-L-serine:hydrogen-sulfide 2-amino-2-carboxyethyltransferase, EC 2.5.1.47, 2.5.1.65
   H2S + O-Acetyl-L-serine => Acetate + L-Cysteine  (cytosol)
   Genes: (SAMCFNEI73_RS19745 and SAMCFNEI73_RS01650) or SAMCFNEI73_RS08520

3. O-Acetyl-L-homoserine succinate-lyase (adding cysteine), EC 2.5.1.48
   L-Cysteine + O-Acetyl-L-homoserine <=> Acetate + H+ + Cystathionine  (cytosol)
   Genes: SAMCFNEI73_RS12235 and SAMCFNEI73_RS13815

4. L-Cysteine hydrogen-sulfide-lyase (deaminating; pyruvate-forming), EC 4.1.99.1, 4.4.1.1, 4.4.1.28
   H2O + L-Cysteine => NH3 + Pyruvate + H+ + H2S  (cytosol)
   Genes: SAMCFNEI73_RS14065 and SAMCFNEI73_RS07695

5. O4-succinyl-L-homoserine:hydrogen sulfide S-(3-amino-3-carboxypropyl)transferase, EC 2.5.1.-, 2.5.1.48
   H2S + O-Succinyl-L-homoserine => Succinate + Homocysteine  (cytosol)
   Genes: SAMCFNEI73_RS06505 and SAMCFNEI73_RS18260 and SAMCFNEI73_RS30750 and SAMCFNEI73_RS02475 and SAMCFNEI73_RS20435

6. S-Adenosyl-L-methionine:L-homocysteine S-methyltransferase, EC 2.1.1.10
   S-Adenosyl-L-methionine + Homocysteine => S-Adenosyl-homocysteine + L-Methionine + H+  (cytosol)
   Genes: SAMCFNEI73_RS30755 and SAMCFNEI73_RS05030

7. S-Adenosyl-L-homocysteine homocysteinylribohydrolase, EC 3.2.2.9
   H2O + S-Adenosyl-homocysteine <=> Adenine + S-Ribosylhomocysteine  (cytosol)
   Genes: SAMCFNEI73_RS01495

8. Methylthioadenosine methylthioribohydrolase, EC 3.2.2.16, 3.2.2.9
   H2O + 5-Methylthioadenosine <=> Adenine + 5-Methylthio-D-ribose  (cytosol)
   Genes: SAMCFNEI73_RS01495

9. S-Adenosyl-L-homocysteine hydrolase, EC 3.3.1.1
   H2O + S-Adenosyl-homocysteine <=> Homocysteine + Adenosine  (cytosol)
   Genes: SAMCFNEI73_RS00200

10. 5-Methyltetrahydrofolate:L-homocysteine S-methyltransferase, EC 2.1.1.13
   Homocysteine + 5-Methyltetrahydrofolate <=> L-Methionine + Tetrahydrofolate  (cytosol)
   Genes: SAMCFNEI73_RS16295

11. ATP:L-methionine S-adenosyltransferase, EC 2.5.1.6
   H2O + ATP + L-Methionine => Phosphate + PPi + S-Adenosyl-L-methionine + H+  (cytosol)
   Genes: SAMCFNEI73_RS02040

12. L-methionine:oxidized-thioredoxin S-oxidoreductase, EC 1.8.4.13, 1.8.4.14
   H2O + L-Methionine + trdox <=> L-Methionine S-oxide + trdrd  (cytosol)
   Genes: SAMCFNEI73_RS00925 and SAMCFNEI73_RS14900

13. O-acetyl-L-homoserine acetate-lyase (L-homocysteine forming)
   H2S2O3 + O-Acetyl-L-homoserine + trdrd => Acetate + H+ + Sulfite + Homocysteine + trdox  (cytosol)
   Genes: SAMCFNEI73_RS06505 and SAMCFNEI73_RS18260 and SAMCFNEI73_RS30750 and SAMCFNEI73_RS02475 and SAMCFNEI73_RS20435

14. O-acetyl-L-homoserine:hydrogen sulfide S-(3-amino-3-carboxypropyl)transferase, EC 2.5.1.49, 4.2.99.10
   H2S + O-Acetyl-L-homoserine => Acetate + Homocysteine  (cytosol)
   Genes: SAMCFNEI73_RS06505 and SAMCFNEI73_RS18260 and SAMCFNEI73_RS30750 and SAMCFNEI73_RS02475 and SAMCFNEI73_RS20435

15. Succinyl-CoA:L-homoserine O-succinyltransferase, EC 2.3.1.46
   Succinyl-CoA + L-Homoserine => CoA + O-Succinyl-L-homoserine  (cytosol)
   Genes: SAMCFNEI73_RS17075

16. O-Succinyl-L-homoserine succinate-lyase (deaminating; 2-oxobutanoate-forming), EC 2.5.1.48, 4.3.1.-
   H2O + O-Succinyl-L-homoserine => NH3 + Succinate + H+ + 2-Oxobutyrate  (cytosol)
   Genes: SAMCFNEI73_RS12235 and SAMCFNEI73_RS13815

Subsystem: Cysteine and methionine metabolism